Organism: Desulfurivibrio alkaliphilus AHT 2. Proteins placed by automatic annotation (unreviewed entries).

Sub-pathway: menaquinol from 1,4-dihydroxy-2-naphthoate
Step 2 of 2: demethylmenaquinone methyltransferase (EC 2.1.1.163). Genes: menG (DaAHT2_0570, D6Z0P7)
  a 2-demethylmenaquinol + S-adenosyl-L-methionine = a menaquinol + S-adenosyl-L-homocysteine + H(+) [RHEA:42640]

Not placed at a step:
Member: futalosine hydrolase (EC 3.2.2.26). Genes: mqnB (DaAHT2_0723, D6Z1H2)
  futalosine + H2O = dehypoxanthine futalosine + hypoxanthine [RHEA:25904]
Member: aminodeoxyfutalosine synthase (EC 2.5.1.120). Genes: mqnE (DaAHT2_0566, D6Z0P3)
  3-[(1-carboxyvinyl)-oxy]benzoate + S-adenosyl-L-methionine + H2O = 6-amino-6-deoxyfutalosine + hydrogencarbonate + L-methionine + H(+) [RHEA:33075]
Member: cyclic dehypoxanthinyl futalosine synthase (EC 1.21.98.1). Genes: mqnC (DaAHT2_0567, D6Z0P4)
  dehypoxanthine futalosine + S-adenosyl-L-methionine = cyclic dehypoxanthinylfutalosinate + 5'-deoxyadenosine + L-methionine + H(+) [RHEA:33083]
Member: 5,8-dihydroxy-2-naphthoate synthase (EC 4.1.99.29). Genes: mqnD (DaAHT2_0724, D6Z1H3)
  cyclic dehypoxanthinylfutalosinate = 1,4-dihydroxy-6-naphthoate + dihydroxyacetone [RHEA:33087]
Member: chorismate dehydratase (EC 4.2.1.151). Genes: mqnA (DaAHT2_0569, D6Z0P6)
  chorismate = 3-[(1-carboxyvinyl)-oxy]benzoate + H2O [RHEA:40051]

Pathway: menaquinone biosynthesis (quinol/quinone metabolism) in Desulfurivibrio alkaliphilus AHT 2.
